Clusters of the STRING functional association network
Organism: Oryctolagus cuniculus
Each line gives the genes, then the name.

EIF3F, EIF3J, EIF3D, EIF3I, EIF3E, EIF3B, EIF3C, LOC100339136 -> Eukaryotic 48S preinitiation complex
G1U164_RABIT, SYCE3, G1U3A1_RABIT, U3KPL9_RABIT, LOC100343081 -> Central element
C14orf39, TEX38, TOPAZ1, FBXO47, ODF4, ANKRD34C, MEIKIN, DYDC1, M1AP, ADAD2 -> Mixed, incl. Male meiosis chromosome segregation, and Spermatocyte division
TEX38, ODF4, MEIKIN, M1AP, ADAD2 -> Male meiosis chromosome segregation, and Adenosine deaminase/editase
CADM2, LYAR, LOC100342234, ACRBP, DRD1, SPZ1, SPEM1, ZAN, TENT5B, CLGN, HMGB4, PDILT, TSKS, PKDREJ, TEX101, SPAM1, TSSK3, ADAM7, IZUMO1R, SPACA4, PPP1R2, IZUMO2, CDPF1, ACRV1, CRISP2, ADAM1A, IZUMO3, CRISP1, RNASE10, TSSK6, SPESP1, SPATC1, TNP1, TSSK2, PRND, NUPR2, LY6K, SPATA9, TNP2, TSACC, CALY, IZUMO1, GGNBP2, LOC100355530, HDGFL1, ZPBP2, ADAM2, FAM170A, TPST2, ENSOCUP00000048188, PDCD5, FHL5 -> Mixed, incl. Sperm-egg recognition, and Sperm DNA condensation
LOC100342234, ACRBP, ZAN, CLGN, PDILT, PKDREJ, TEX101, SPAM1, ADAM7, IZUMO1R, SPACA4, PPP1R2, IZUMO2, CDPF1, ACRV1, CRISP2, ADAM1A, IZUMO3, CRISP1, RNASE10, SPESP1, PRND, LY6K, IZUMO1, GGNBP2, LOC100355530, ZPBP2, ADAM2, TPST2, ENSOCUP00000048188, PDCD5 -> Mixed, incl. Sperm-egg recognition, and Allergen V5/Tpx-1-related, conserved site
CLGN, PDILT, TEX101, IZUMO1R, SPACA4, IZUMO2, ACRV1, CRISP2, ADAM1A, IZUMO3, RNASE10, PRND, LY6K, IZUMO1, GGNBP2, LOC100355530, ADAM2, TPST2, ENSOCUP00000048188 -> Mixed, incl. Izumo sperm-egg fusion protein, and Allergen V5/Tpx-1-related, conserved site
CLGN, PDILT, TEX101, SPACA4, ADAM1A, RNASE10, PRND, LY6K, LOC100355530, ADAM2, TPST2, ENSOCUP00000048188 -> Mixed, incl. Sperm-egg recognition, and Allergen V5/Tpx-1-related, conserved site
CLGN, PDILT, ADAM1A, RNASE10, ADAM2 -> Mixed, incl. Calreticulin family, and Pancreatic ribonuclease
TEX101, SPACA4, PRND, LY6K, LOC100355530, ENSOCUP00000048188 -> Mixed, incl. Prion/Doppel protein, beta-ribbon domain, and Allergen V5/Tpx-1-related, conserved site
IZUMO1R, IZUMO2, ACRV1, CRISP2, IZUMO3, IZUMO1, GGNBP2 -> Mixed, incl. Izumo sperm-egg fusion protein, and Folate receptor
LOC100342234, ACRBP, ZAN, PKDREJ, SPAM1, ADAM7, PPP1R2, CDPF1, CRISP1, SPESP1, ZPBP2, PDCD5 -> Mixed, incl. Fusion of sperm to egg plasma membrane involved in single fertilization, and Zona-pellucida-binding
ACRBP, ZAN, SPAM1, CRISP1, ZPBP2 -> Mixed, incl. Zona-pellucida-binding, and Crisp
CADM2, LYAR, DRD1, SPZ1, SPEM1, TENT5B, HMGB4, TSKS, TSSK3, TSSK6, SPATC1, TNP1, TSSK2, NUPR2, SPATA9, TNP2, TSACC, CALY, HDGFL1, FAM170A, FHL5 -> Mostly uncharacterized, incl. Sperm DNA condensation, and Nuclear protein 1-like
CADM2, DRD1, SPZ1, SPEM1, TENT5B, TSKS, TSSK3, TSSK6, SPATC1, TNP1, TSSK2, SPATA9, TNP2, CALY, FAM170A, FHL5 -> Mixed, incl. Sperm DNA condensation, and Spermatid maturation protein 1
SPZ1, SPEM1, TENT5B, TSSK6, SPATC1, TNP1, SPATA9, TNP2, FAM170A, FHL5 -> Mixed, incl. Sperm DNA condensation, and Spermatid maturation protein 1
SPZ1, TSSK6, SPATC1, SPATA9, FHL5 -> Mixed, incl. Four and a half LIM domains protein 2/3/5, and Positive regulation of cAMP-dependent protein kinase activity
SPEM1, TENT5B, TNP1, TNP2, FAM170A -> Spermatogenesis, exchange of chromosomal proteins, and Spermatid maturation protein 1
CADM2, DRD1, TSKS, TSSK3, TSSK2, CALY -> Mixed, incl. Dopamine neurotransmitter receptor activity, coupled via Gs, and Postsynaptic endocytic zone
LYAR, HMGB4, NUPR2, TSACC, HDGFL1 -> Mixed, incl. Nuclear protein 1-like, and Transcription regulator inhibitor activity
CEP162, C10orf120, SAXO1, INSL6, CBY2, ZPLD1, DMRTC2, TGIF2LX, CBY3, TRIM42 -> Mixed, incl. Chibby family, and Protein of unknown function DUF5520
C10orf120, ZPLD1, DMRTC2, TGIF2LX, TRIM42 -> Mixed, incl. Protein of unknown function DUF5520, and Positive regulation of histone H3-K9 dimethylation
H6PD, TKTL1, RBM45, TIGAR, G1SGI2_RABIT, PCK2, ALDOB, BPGM, ENO2, PGAM1, PKM, PFKFB4, G6PD, PRPS1, ALDOC, PFKFB2, PGD, PGK1, PKLR, TKT, LDHA, PCK1, PFKFB3, G1TJG6_RABIT, PFKL, LOC100348124, TKTL2, TPI1, RPIA, ENO3, PGAM2, PFKP, PFKFB1, LOC108176793, GAPDHS, RBKS, MYCBPAP, ENSOCUP00000033056, ENO4, ENSOCUP00000034180, ENO1, ENSOCUP00000039333, ENSOCUP00000039389, RPE, ALDOA, GAPDH, PFKM, ENSOCUP00000045683, FBP1 -> Glycolytic process, and Pentose phosphate pathway
H6PD, TKTL1, RBM45, G1SGI2_RABIT, PCK2, ALDOB, BPGM, ENO2, PGAM1, PKM, G6PD, PRPS1, ALDOC, PGD, PGK1, PKLR, TKT, LDHA, PCK1, G1TJG6_RABIT, PFKL, LOC100348124, TKTL2, TPI1, RPIA, ENO3, PGAM2, PFKP, GAPDHS, RBKS, MYCBPAP, ENSOCUP00000033056, ENO4, ENSOCUP00000034180, ENO1, ENSOCUP00000039333, RPE, ALDOA, GAPDH, PFKM, ENSOCUP00000045683, FBP1 -> Glycolytic process, and Pentose phosphate pathway
TKTL1, PCK2, ALDOB, BPGM, ENO2, PGAM1, PKM, ALDOC, PGK1, PKLR, LDHA, PCK1, G1TJG6_RABIT, PFKL, LOC100348124, TPI1, ENO3, PGAM2, PFKP, GAPDHS, MYCBPAP, ENSOCUP00000033056, ENO4, ENSOCUP00000034180, ENO1, ENSOCUP00000039333, ALDOA, GAPDH, PFKM, ENSOCUP00000045683, FBP1 -> Glycolytic process
TKTL1, ALDOB, BPGM, ENO2, PGAM1, PKM, ALDOC, PGK1, LDHA, G1TJG6_RABIT, PFKL, LOC100348124, TPI1, ENO3, PGAM2, PFKP, GAPDHS, ENO1, ALDOA, GAPDH, PFKM, FBP1 -> Glycolytic process
TKTL1, ALDOB, BPGM, ENO2, PGAM1, ALDOC, PGK1, PFKL, TPI1, ENO3, PGAM2, GAPDHS, ALDOA, GAPDH, PFKM, FBP1 -> Glycolysis, and Fructose 6-phosphate metabolic process
BPGM, PGK1, TPI1, GAPDHS, GAPDH -> Glyceraldehyde-3-phosphate dehydrogenase, type I, and Phosphoglycerate kinase
ALDOB, ALDOC, PFKL, ALDOA, PFKM, FBP1 -> Fructose-bisphosphate aldolase class-I, and Phosphofructokinase
MYCBPAP, ENSOCUP00000033056, ENSOCUP00000034180, ENSOCUP00000039333, ENSOCUP00000045683 -> Pyruvate kinase, and Peptidyl-cysteine S-nitrosylase activity
H6PD, RBM45, G1SGI2_RABIT, G6PD, PRPS1, PGD, TKT, TKTL2, RPIA, RBKS, RPE -> Pentose phosphate pathway
H6PD, G6PD, PGD, TKT, RPIA, RPE -> Pentose-phosphate shunt
TIGAR, PFKFB4, PFKFB2, PFKFB3, PFKFB1 -> Fructose 2,6-bisphosphate metabolic process
PDK1, PDP2, LDHD, OGDH, PDHA2, IDH1, MDH1, PDHX, DHTKD1, G1SXZ7_RABIT, ME1, GCDH, ME2, DBT, DLD, DLST, PDHB, LDHC, LOC100346169, LOC100353481, ACO2, LOC100354715, LDHAL6B, SUCLA2, BCKDHA, SDHA, BCKDHB, DLAT, ENSOCUP00000030128, SDHB, MDH2, ME3, OGDHL, LOC100341293, IDH3G, SUCLG2, SUCLG1, ACO1, IDH3B, IDH3A, PDP1, PDK3, LOC100358789, IDH2, PDHA1, CS, SDHC -> Tricarboxylic acid cycle, and Dihydrolipoyl dehydrogenase complex
LDHD, OGDH, IDH1, MDH1, G1SXZ7_RABIT, ME1, ME2, LDHC, LOC100346169, LOC100353481, ACO2, LOC100354715, LDHAL6B, SUCLA2, SDHA, SDHB, MDH2, ME3, IDH3G, SUCLG2, SUCLG1, ACO1, IDH3B, IDH3A, IDH2, CS, SDHC -> Citric acid cycle (TCA cycle), and Lactate/malate dehydrogenase, C-terminal
OGDH, IDH1, LOC100346169, ACO2, SUCLA2, SDHA, SDHB, IDH3G, SUCLG2, SUCLG1, ACO1, IDH3B, IDH3A, IDH2, SDHC -> Tricarboxylic acid cycle, and 3 iron, 4 sulfur cluster binding
OGDH, ACO2, IDH3G, IDH3B, IDH3A, IDH2 -> Isocitrate/isopropylmalate dehydrogenase, conserved site, and Citrate dehydratase activity
SUCLA2, SDHA, SDHB, SUCLG1, SDHC -> Fumarate reductase complex, and succinate-CoA ligase activity
MDH1, ME1, LOC100353481, MDH2, ME3, CS -> Malate dehydrogenase activity, and Citrate synthase
PDK1, PDP2, PDHA2, PDHX, DHTKD1, GCDH, DBT, DLD, DLST, PDHB, BCKDHA, BCKDHB, DLAT, ENSOCUP00000030128, OGDHL, LOC100341293, PDP1, PDK3, LOC100358789, PDHA1 -> Regulation of pyruvate dehydrogenase (PDH) complex, and Dihydrolipoyl dehydrogenase complex
